Lipoate biosynthesis in Caloranaerobacter azorensis T3-1

Genome GCF_010669085.1 (Tissierellia); 1 of 3 orthologous groups present.

- LplA, Lipoate-protein ligase A (COG0095; EC 6.3.1.20): G3A45_RS09830 (WP_163235385.1, 333 aa)
Not found in this genome: LipA (COG0320), LipB (COG0321)
